A KEGG organism pathway
Organism: Corynebacterium belfantii (Prokaryotes > Bacteria > Actinomycetota > Corynebacterium)
Derived from the reference map by orthology, which does not show that the pathway is active here.

[Reactions]
- Phosphatidate => CDP-diacylglycerol. CTP + Phosphatidate <=> Diphosphate + CDP-diacylglycerol (R01799, EC 2.7.7.41). Catalysed by phosphatidate cytidylyltransferase: ABMV07_08535.
- sn-Glycero-3-phosphocholine => sn-Glycerol 3-phosphate + Choline. sn-Glycero-3-phosphocholine + H2O <=> Choline + sn-Glycerol 3-phosphate (R01030, EC 3.1.4.46). Catalysed by glycerophosphoryl diester phosphodiesterase: ABMV07_12910.
- sn-Glycerol 3-phosphate <=> Glycerone phosphate. sn-Glycerol 3-phosphate + NAD+ <=> Glycerone phosphate + NADH + H+ (R00842, EC 1.1.1.94). Catalysed by glycerol-3-phosphate dehydrogenase (NAD(P)+): ABMV07_06290.
- 1-Acyl-sn-glycerol 3-phosphate => Phosphatidate. Phosphatidate + CoA <=> 1-Acyl-sn-glycerol 3-phosphate + Acyl-CoA (R02241, EC 2.3.1.51). Catalysed by 1-acyl-sn-glycerol-3-phosphate acyltransferase: ABMV07_09055.
- sn-Glycerol 3-phosphate <=> Glycerone phosphate. sn-Glycerol 3-phosphate + NADP+ <=> Glycerone phosphate + NADPH + H+ (R00844, EC 1.1.1.94). Catalysed by glycerol-3-phosphate dehydrogenase (NAD(P)+): ABMV07_06290.
- sn-Glycerol 3-phosphate <=> Glycerone phosphate. sn-Glycerol 3-phosphate + FAD <=> Glycerone phosphate + FADH2 (R00848, EC 1.1.5.3). Catalysed by glycerol-3-phosphate dehydrogenase: ABMV07_12830.
- sn-Glycero-3-phosphoethanolamine => Ethanolamine + sn-Glycerol 3-phosphate. sn-Glycero-3-phosphoethanolamine + H2O <=> Ethanolamine + sn-Glycerol 3-phosphate (R01470, EC 3.1.4.46). Catalysed by glycerophosphoryl diester phosphodiesterase: ABMV07_12910.
- CDP-diacylglycerol => Phosphatidylglycerophosphate. CDP-diacylglycerol + sn-Glycerol 3-phosphate <=> CMP + Phosphatidylglycerophosphate (R01801, EC 2.7.8.5). Catalysed by CDP-diacylglycerol---glycerol-3-phosphate 3-phosphatidyltransferase: pgsA (ABMV07_08300).
- Phosphatidylglycerol => Cardiolipin. 2 Phosphatidylglycerol <=> Cardiolipin + Glycerol (R07390, EC 2.7.8.-). Catalysed by cardiolipin synthase A/B: cls (ABMV07_11700).

The pathway described above: Glycerophospholipid metabolism - Corynebacterium belfantii
KEGG pathway cbel00564
Class: Metabolism > Lipid metabolism
